Ubiquinone biosynthesis in Myxococcus xanthus DK 1622

Class: Cofactor biosynthesis. Proteins placed by automatic annotation (unreviewed entries).

Member: demethylmenaquinone methyltransferase (EC 2.1.1.163). Genes: ubiE (MXAN_3525, Q1D6K4)
  a 2-demethylmenaquinol + S-adenosyl-L-methionine = a menaquinol + S-adenosyl-L-homocysteine + H(+) [RHEA:42640]
